L-cysteine biosynthesis in Maritimibacter alkaliphilus HTCC2654

Class: Amino-acid biosynthesis. Proteins placed by automatic annotation (unreviewed entries).

Sub-pathway: L-cysteine from L-serine
Step 1 of 2: serine O-acetyltransferase (EC 2.3.1.30). Genes: RB2654_05240 (A3VL12)
  L-serine + acetyl-CoA = O-acetyl-L-serine + CoA [RHEA:24560]
